Organism: Brachypteracias leptosomus. Proteins placed by automatic annotation (unreviewed entries).

Member: deoxyhypusine monooxygenase (EC 1.14.99.29). Genes: Dohh (BRALEP_R12456, A0A7L2VHH6)
  [eIF5A protein]-deoxyhypusine + AH2 + O2 = [eIF5A protein]-hypusine + A + H2O [RHEA:14101]

Pathway: eIF5A hypusination (protein modification) in Brachypteracias leptosomus.
